Pathway: Riboflavin metabolism - Curtobacterium aetherium
KEGG pathway cuf00740
Organism: Curtobacterium aetherium (Prokaryotes > Bacteria > Actinomycetota > Curtobacterium)
Projected from a reference pathway through KEGG orthologs, so not all of it need apply to this organism.
Only part of this genome's gene assignments is listed here.
Class: Metabolism > Metabolism of cofactors and vitamins

Reactions
* GTP => 2,5-Diamino-6-(5-phospho-D-ribosylamino)pyrimidin-4(3H)-one. GTP + 4 H2O <=> Formate + 2,5-Diamino-6-(5-phospho-D-ribosylamino)pyrimidin-4(3H)-one + 2 Orthophosphate (R00425, EC 3.5.4.25). Catalysed by GTP cyclohydrolase II: ribA (KM842_02760).
* 2,5-Diamino-6-(5-phospho-D-ribosylamino)pyrimidin-4(3H)-one => 5-Amino-6-(5'-phosphoribosylamino)uracil. 2,5-Diamino-6-(5-phospho-D-ribosylamino)pyrimidin-4(3H)-one + H2O <=> 5-Amino-6-(5'-phosphoribosylamino)uracil + Ammonia (R03459, EC 3.5.4.26). Catalysed by diaminohydroxyphosphoribosylaminopyrimidine deaminase / 5-amino-6-(5-phosphoribosylamino)uracil reductase: ribD (KM842_02765).
* 5-Amino-6-(5'-phosphoribosylamino)uracil => 5-Amino-6-(5'-phospho-D-ribitylamino)uracil. 5-Amino-6-(5'-phospho-D-ribitylamino)uracil + NADP+ <=> 5-Amino-6-(5'-phosphoribosylamino)uracil + NADPH + H+ (R03458, EC 1.1.1.193). Catalysed by diaminohydroxyphosphoribosylaminopyrimidine deaminase / 5-amino-6-(5-phosphoribosylamino)uracil reductase: ribD.
* D-Ribulose 5-phosphate => L-3,4-Dihydroxybutan-2-one 4-phosphate. D-Ribulose 5-phosphate <=> L-3,4-Dihydroxybutan-2-one 4-phosphate + Formate (R07281, EC 4.1.99.12). Catalysed by 3,4-dihydroxy 2-butanone 4-phosphate synthase: ribB (KM842_02045).
* 5-Amino-6-(1-D-ribitylamino)uracil + L-3,4-Dihydroxybutan-2-one 4-phosphate => 6,7-Dimethyl-8-(D-ribityl)lumazine. 5-Amino-6-(1-D-ribitylamino)uracil + L-3,4-Dihydroxybutan-2-one 4-phosphate <=> 6,7-Dimethyl-8-(D-ribityl)lumazine + 2 H2O + Orthophosphate (R04457, EC 2.5.1.78). Catalysed by 6,7-dimethyl-8-ribityllumazine synthase: ribH (KM842_02050).
* Prenol => Dimethylallyl phosphate. Prenol + ATP <=> Dimethylallyl phosphate + ADP (R12897, EC 2.7.1.-). Catalysed by hydroxyethylthiazole kinase: thiM (KM842_06925).
